FAD biosynthesis in Limosilactobacillus coleohominis 101-4-CHN

Class: Cofactor biosynthesis. Proteins placed by automatic annotation (unreviewed entries).

Sub-pathway: FAD from FMN
Step 1 of 1: FAD synthase (EC 2.7.7.2); riboflavin kinase (EC 2.7.1.26). Genes: ribF (HMPREF0501_00098, C7XTT2)
  FMN + ATP + H(+) = FAD + diphosphate [RHEA:17237]
  riboflavin + ATP = FMN + ADP + H(+) [RHEA:14357]
